pyridoxal 5'-phosphate salvage II (plants) in Chlorella ohadii
Subsystem of Chlorella Ohadii GEM (fayazsoleymani/c_ohadii_GEM), a genome-scale metabolic model of Chlorella ohadii. It holds 4 reactions and 13 genes.
The model file names no subsystems; reactions are grouped by the subsystem or pathway that their identifiers have in BiGG, VMH, KEGG or MetaCyc, so a group may be only a fragment of its pathway.

- R-3-hydroxymyristoyl-ACPs -> Tetradec-2-enoyl-ACPs + H2O in the chloroplast. (R)3-hydroxymyristoyl-[acp]-[acyl-carrier protein]hydro-lyase (trans-tetradeca-2-enoyl-[acyl-carrier-protein]-forming);(3R)-3-hydroxytetradecanoyl-[acp] dehydratase;(R)-3-hydroxymyristoyl-[acp] dehydratase;(3R)-3-hydroxymyristoyl-[acyl-carrier protein] dehydratase (EC 4.2.1.59), encoded by KAI7835759.1.
- PROTEIN-C-TERMINAL-S-FARNESYL-L-CYSTEINE [endoplasmicReticulum] + H2O [endoplasmicReticulum] + 9.32297e-05 prot_KAI7840794.1 [0] -> methanol [endoplasmicReticulum] + PROTEIN-C-TERMINAL-S-ETC-CYSTEINE [endoplasmicReticulum] + H+ [endoplasmicReticulum]. prenylcysteine methylesterase, encoded by KAI7835829.1.
- oxygen [cytoplasm] + tryptamine [cytoplasm] + H2O [cytoplasm] -> pmet_RXN-1401 [0]. tryptamine oxidase (EC 1.4.3.4), encoded by KAI7841213.1 or KAI7837241.1 or KAI7838052.1 or KAI7838053.1 or KAI7839402.1 or KAI7842303.1 or KAI7842911.1 or KAI7844054.1 or KAI7845494.1 or KAI7846465.1.
- Oleoyl-ACPs + H2O -> Acyl-carrier protein + H+ + oleate in the cytoplasm. S-acyl fatty acid synthase thioesterase, medium chain (EC 3.1.2.14), encoded by KAI7839418.1.

Genes: KAI7835759.1, KAI7835829.1, KAI7841213.1, KAI7837241.1, KAI7838052.1, KAI7838053.1, KAI7839402.1, KAI7842303.1, KAI7842911.1, KAI7844054.1, KAI7845494.1, KAI7846465.1, KAI7839418.1